Organism: Bdellovibrio bacteriovorus HD100. Proteins placed by automatic annotation (unreviewed entries).

Member: lipid IVA 3-deoxy-D-manno-octulosonic acid transferase (EC 2.4.99.12). Genes: kdtA (Bd2367, Q6MKM1)
  lipid IVA (E. coli) + CMP-3-deoxy-beta-D-manno-octulosonate = alpha-Kdo-(2->6)-lipid IVA (E. coli) + CMP + H(+) [RHEA:28066]

Pathway: LPS core biosynthesis (bacterial outer membrane biogenesis) in Bdellovibrio bacteriovorus HD100.
